# Sulfur metabolism - Parabacteroides johnsonii
KEGG pathway pjo00920
Organism: Parabacteroides johnsonii (Prokaryotes > Bacteria > Bacteroidota > Parabacteroides)
The steps and any description are KEGG's general ones. This genome's genes are matched to them by orthology.
Class: Metabolism > Energy metabolism

Sulfur is an essential element for life and the metabolism of organic sulfur compounds plays an important role in the global sulfur cycle. Sulfur occurs in various oxidation states ranging from +6 in sulfate to -2 in sulfide (H2S). Sulfate reduction can occur in both an energy consuming assimilatory pathway and an energy producing dissimilatory pathway. The assimilatory pathway, which is found in a wide range of organisms, produces reduced sulfur compounds for the biosynthesis of S-containing amino acids and does not lead to direct excretion of sulfide. In the dissimilatory pathway, which is restricted to obligatory anaerobic bacterial and archaeal lineages, sulfate (or sulfur) is the terminal electron acceptor of the respiratory chain producing large quantities of inorganic sulfide. Both pathways start from the activation of sulfate by reaction with ATP to form adenylyl sulfate (APS). In the assimilatory pathway APS is converted to 3'-phosphoadenylyl sulfate (PAPS) and then reduced to sulfite, and sulfite is further reduced to sulfide by the assimilatory sulfite reductase. In the dissimilatory pathway APS is directly reduced to sulfite, and sulfite is further reduced to sulfide by the dissimilatory sulfite reductase. The capacity for oxidation of sulfur is quite widespread among bacteria and archaea, comprising phototrophs and chemolithoautotrophs. The SOX (sulfur-oxidation) system is a well-known sulfur oxidation pathway and is found in both photosynthetic and non-photosynthetic sulfur-oxidizing bacteria. Green sulfur bacteria and purple sulfur bacteria carry out anoxygenic photosynthesis with reduced sulfur compounds such as sulfide and elemental sulfur, as well as thiosulfate (in some species with the SOX system), as the electron donor for photoautotrophic growth. In some chemolithoautotrophic sulfur oxidizers (such as Thiobacillus denitrificans), it has been suggested that dissimilatory sulfur reduction enzymes operate in the reverse direction, forming a sulfur oxidation pathway from sulfite to APS and then to sulfate.

## Cysteine biosynthesis, serine => cysteine (module M00021, complete in this genome)
1) L-Serine => O-Acetyl-L-serine. L-Serine + Acetyl-CoA <=> O-Acetyl-L-serine + CoA (R00586, EC 2.3.1.30). Catalysed by serine O-acetyltransferase: LK449_07255, LK449_12415, LK449_16930.
2) O-Acetyl-L-serine + Hydrogen sulfide => L-Cysteine. O-Acetyl-L-serine + Hydrogen sulfide <=> L-Cysteine + Acetate (R00897, EC 2.5.1.47). Catalysed by cysteine synthase: cysK (LK449_05940).

## Further reactions
* Sulfate <=> Adenylyl sulfate. ATP + Sulfate <=> Diphosphate + Adenylyl sulfate (R00529, EC 2.7.7.4). Catalysed by sulfate adenylyltransferase subunit 1: cysN (LK449_06715); sulfate adenylyltransferase subunit 2: cysD (LK449_06710).
* Adenylyl sulfate => 3'-Phosphoadenylyl sulfate. ATP + Adenylyl sulfate <=> ADP + 3'-Phosphoadenylyl sulfate (R00509, EC 2.7.1.25). Catalysed by adenylylsulfate kinase: cysC (LK449_06705).
* 3'-Phosphoadenylyl sulfate => Adenylyl sulfate. 3'-Phosphoadenylyl sulfate + H2O <=> Adenylyl sulfate + Orthophosphate (R00508, EC 3.1.3.7). Catalysed by 3'(2'), 5'-bisphosphate nucleotidase: cysQ (LK449_06690); bifunctional oligoribonuclease and PAP phosphatase NrnA: LK449_04880.
* Hydrogen sulfide => Polysulfide. n Hydrogen sulfide + n Quinone <=> Polysulfide + n Hydroquinone (R10152, EC 1.8.5.4). Catalysed by sulfide:quinone oxidoreductase: LK449_18445.
* L-Homoserine => O-Succinyl-L-homoserine. Succinyl-CoA + L-Homoserine <=> CoA + O-Succinyl-L-homoserine (R01777, EC 2.3.1.46). Catalysed by homoserine O-succinyltransferase/O-acetyltransferase: metA (LK449_10200).

## Modules complete in this genome
* Cysteine biosynthesis, serine => cysteine (M00021)
